Organism: Salmonella enterica subsp. enterica serovar Poona. Proteins placed by automatic annotation (unreviewed entries).

Other members. Genes: metK (C9F07_29875, A0A4Z0KQ28)

Pathway: S-adenosyl-L-methionine biosynthesis (amino-acid biosynthesis) in Salmonella enterica subsp. enterica serovar Poona.
